# Photosynthesis > photophosphorylation > photosystem II > assembly > regulatory protein (Psb28)

Organism: Arabidopsis thaliana
Source: MapMan bin assignment (PLAZA 5.0)

Genes assigned to this bin (1):
- PSB28 (photosystem II reaction center PSB28 protein)

Identifier: 1.1.1.3.9
Parent bin: Photosynthesis > photophosphorylation > photosystem II > assembly
